SRR22360832_bin.23 (ParkinsonLab/Chicken_microbiome): PEPTIDOGLYCANSYN-PWY2
Organism: Candidatus Scatosoma pullistercoris
6 reactions and 5 genes.

1. Phosphoenolpyruvate:UDP-N-acetyl-D-glucosamine 1-carboxyvinyl-transferase, EC 2.5.1.7
   UDP-N-acetylglucosamine + Phosphoenolpyruvate -> Phosphate + UDP-N-acetylglucosamine enolpyruvate  (cytosol)
   Genes: k141_1721_2826_4070

2. UDP-N-acetylmuramate:L-alanine ligase (ADP-forming), EC 6.3.2.8
   ATP + L-Alanine + UDP-MurNAc -> H+ + ADP + Phosphate + UDP-N-acetylmuramoyl-L-alanine  (cytosol)
   Genes: k141_144595_3424_4740

3. UDP-N-acetylmuramoyl-L-alanine:D-glutamate ligase(ADP-forming), EC 6.3.2.9
   ATP + D-Glutamate + UDP-N-acetylmuramoyl-L-alanine -> H+ + ADP + Phosphate + UDP-N-acetylmuramoyl-L-alanyl-D-glutamate  (cytosol)
   Genes: k141_1721_3_1286

4. UDP-N-acetylmuramoyl-L-alanyl-D-glutamate:(L)-meso-2,6-diaminoheptanedioate gamma-ligase (ADP-forming), EC 6.3.2.13
   ATP + meso-2,6-Diaminopimelate + UDP-N-acetylmuramoyl-L-alanyl-D-glutamate -> H+ + ADP + Phosphate + UDP-N-acetylmuramoyl-L-alanyl-D-gamma-glutamyl-meso-2-6-diaminopimelate  (cytosol)
   Genes: k141_194563_7358_8848

5. UDP-N-acetyl-D-glucosamine:undecaprenyl-diphospho-N-acetylmuramoyl-L-alanyl-gamma-D-glutamyl-meso-2,6-diaminopimeloyl-D-alanyl-D-alanine 4-beta-N-acetylglucosaminlytransferase, EC 2.4.1.227
   UDP-N-acetylglucosamine + Undecaprenyl-diphospho-N-acetylmuramoyl-L-alanyl-D-glutamyl-meso-2-6-diaminopimeloyl-D-alanyl-D-alanine <-> UDP + Undecaprenyl-diphospho-N-acetylmuramoyl--N-acetylglucosamine-L-ala-D-glu-meso-2-6-diaminopimeloyl-D-ala-D-ala  (cytosol)
   Genes: k141_147002_48_992

6. UDP-N-acetyl-D-glucosamine:N-acetyl-alpha-D-muramyl(oyl-L-Ala-gamma-D-Glu-L-Lys-D-Ala-D-Ala)-diphosphoundecaprenol 4-beta-N-acetylglucosaminlytransferase, EC 2.4.1.227
   UDP-N-acetylglucosamine + MurAc(oyl-L-Ala-D-gamma-Glu-L-Lys-D-Ala-D-Ala)-diphospho- undecaprenol <-> UDP + Undecaprenyl-diphospho-N-acetylmuramoyl-(N-acetylglucosamine)-L-alanyl-gamma-D-glutamyl-L-lysyl-D-alanyl-D-alanine  (cytosol)
   Genes: k141_147002_48_992

Genes: k141_1721_2826_4070, k141_1721_3_1286, k141_194563_7358_8848, k141_144595_3424_4740, k141_147002_48_992